# Teichoic acid biosynthesis - Azospirillum argentinense
KEGG pathway aare00552
Organism: Azospirillum argentinense (Prokaryotes > Bacteria > Alphaproteobacteria > Azospirillum)
Genes are placed on KEGG's reference pathway by orthology. The organism may not use every step.
Class: Metabolism > Glycan biosynthesis and metabolism

[Reactions]
* di-trans,poly-cis-Undecaprenyl diphosphate => di-trans,poly-cis-Undecaprenyl phosphate. di-trans,poly-cis-Undecaprenyl diphosphate + H2O <=> di-trans,poly-cis-Undecaprenyl phosphate + Orthophosphate (R05627, EC 3.6.1.27). Catalysed by undecaprenyl-diphosphatase: D3093_20510; undecaprenyl-diphosphatase: D3093_20285.
* N-Acetyl-alpha-D-glucosaminyl-diphospho-ditrans,octacis-undecaprenol + UDP-N-acetyl-D-mannosamine => N-Acetyl-beta-D-mannosaminyl-(1->4)-N-acetyl-alpha-D-glucosaminyl-diphospho-ditrans,octacis-undecaprenol. UDP-N-acetyl-D-mannosamine + N-Acetyl-alpha-D-glucosaminyl-diphospho-ditrans,octacis-undecaprenol <=> N-Acetyl-beta-D-mannosaminyl-(1->4)-N-acetyl-alpha-D-glucosaminyl-diphospho-ditrans,octacis-undecaprenol + UDP (R06129, EC 2.4.1.187). Catalysed by N-acetylglucosaminyldiphosphoundecaprenol N-acetyl-beta-D-mannosaminyltransferase: D3093_26685.
